MapMan bin: Chromatin organisation > post-translational histone modification > histone arginine methylation > histone methylase (PRMT1)
Species: Arabidopsis thaliana
Database: MapMan bin assignment (PLAZA 5.0)
Identifier: 12.3.4.1
Parent bin: Chromatin organisation > post-translational histone modification > histone arginine methylation

Genes assigned to this bin (2):
- PRMT11 (arginine methyltransferase 11)
- PRMT1A (protein arginine methyltransferase 1A)
